Organism: Larkinella rosea. Proteins placed by automatic annotation (unreviewed entries).

Member: glycerol-3-phosphate dehydrogenase [NAD(P)(+)] (EC 1.1.1.94); glycerol-3-phosphate dehydrogenase (NAD(+)) (EC 1.1.1.8). Genes: gpsA (EHT25_25750, A0A3P1BGF1)
  sn-glycerol 3-phosphate + NAD(+) = dihydroxyacetone phosphate + NADH + H(+) [RHEA:11092]
  sn-glycerol 3-phosphate + NADP(+) = dihydroxyacetone phosphate + NADPH + H(+) [RHEA:11096]

Pathway: glycerophospholipid metabolism (membrane lipid metabolism) in Larkinella rosea.
